pentose phosphate pathway (non-oxidative branch)

Organism: Nelumbo nucifera
Source: SacredlotusCyc enzyme list, placed on PMN pathways by enzyme name (computationally predicted pathway/genome database)

Identifier: NONOXIPENT-PWY
Pathway class: Pentose Phosphate Pathways
Part of: pentose phosphate pathway
Linked pathways: D-ribulose 5-phosphate -> pentose phosphate pathway (oxidative branch) I
Evidence in the reference record: experimental

Summary (from the reference record of this pathway):
General Information: The pentose phosphate pathway is an alternative way of oxidizing glucose. This oxidation is coupled with NADPH synthesis. The pathway has two primary reaction sequences: the pentose phosphate pathway (oxidative branch) I and the pentose phosphate pathway (non-oxidative branch). In the former, β-D-glucose 6-phosphate is oxidized to D-ribulose 5-phosphate; this step is the source of reducing equivalents for biosynthesis reactions in the shape of NADPH. The subsequent non-oxidative portion (the branch represented here) represents a series of transaldolase and transketolase reactions, in which D-ribulose 5-phosphate is converted into β-D-fructofuranose 6-phosphate and D-glyceraldehyde 3-phosphate. As a result this pathway is a source of reducing power and is also important for the conversion of hexoses to pentoses. This pathway is usually understood to be cytosolic. However, it was shown in spinach that the complete set of pentose phosphate pathway enzymes could be found in the chloroplasts of leaf cells, whereas only enzymes covering the first two steps of the pathway could be found in the cytosol [PMID 12228497]. Additional information on the pathway and its enzymatic regulation can be found in.

Reaction steps:
1. D-ribulose 5-phosphate <=> D-xylulose 5-phosphate (EC 5.1.3.1; RIBULP3EPIM-RXN)
   enzyme: ribulose-phosphate 3-epimerase, encoded by LOC104598063, LOC104598078, LOC104593847, LOC104591689
2. D-ribulose 5-phosphate <=> D-ribose 5-phosphate (EC 5.3.1.6; RIB5PISOM-RXN)
   enzyme: ribose-5-phosphate isomerase, encoded by LOC104611832, LOC104587753, LOC104590004, LOC104595031, LOC104607784, LOC104596071, LOC104596605
3. D-ribose 5-phosphate + D-xylulose 5-phosphate <=> D-sedoheptulose 7-phosphate + D-glyceraldehyde 3-phosphate (EC 2.2.1.1; 1TRANSKETO-RXN)
   enzyme: transketolase, encoded by LOC104611478, LOC104602251
   follows step 1
4. D-sedoheptulose 7-phosphate + D-glyceraldehyde 3-phosphate <=> β-D-fructofuranose 6-phosphate + D-erythrose 4-phosphate (EC 2.2.1.2; TRANSALDOL-RXN)
   enzyme: transaldolase, encoded by LOC104598575, LOC104592737, LOC104611478
5. D-erythrose 4-phosphate + D-xylulose 5-phosphate <=> β-D-fructofuranose 6-phosphate + D-glyceraldehyde 3-phosphate (EC 2.2.1.1; 2TRANSKETO-RXN)
   enzyme: transketolase, encoded by LOC104611478, LOC104602251

Genes (15): LOC104598063, LOC104598078, LOC104593847, LOC104591689, LOC104611832, LOC104587753, LOC104590004, LOC104595031, LOC104607784, LOC104596071, LOC104596605, LOC104611478, LOC104602251, LOC104598575, LOC104592737
